Response to Drought

Organism: Solanum tuberosum
Source: Plant Reactome R-STU-9623744

Inferred computationally, by protein orthology, from the curated rice pathway; names of forms and residue numbers follow that pathway's proteins.

Parent pathway: Responses to stimuli: abiotic stimuli and stresses
Contains the pathways:
- HSFA7/ HSFA6B-regulatory network-induced by drought and ABA.
- Abscisic acid (ABA) mediated signaling

Participating genes (sub-pathways included) (11): KST1, LOC102579707, LOC102583824, LOC102591856, LOC102593313, LOC102596252, LOC102599348, LOC102601835, LOC102602870, PGSC0003DMG400016820, SnRK2.3